Pathway: DNA replication - Botrytis cinerea (gray mold)
KEGG pathway bfu03030
Organism: Botrytis cinerea (gray mold) (Eukaryotes > Fungi > Ascomycetes > Leotiomycetes)
Projected from a reference pathway through KEGG orthologs, so not all of it need apply to this organism.
Class: Genetic Information Processing > Replication and repair

A complex network of interacting proteins and enzymes is required for DNA replication. Generally, DNA replication follows a multistep enzymatic pathway. At the DNA replication fork, a DNA helicase (DnaB or MCM complex) precedes the DNA synthetic machinery and unwinds the duplex parental DNA in cooperation with the SSB or RPA. On the leading strand, replication occurs continuously in a 5 to 3 direction, whereas on the lagging strand, DNA replication occurs discontinuously by synthesis and joining of short Okazaki fragments. In prokaryotes, the leading strand replication apparatus consists of a DNA polymerase (pol III core), a sliding clamp (beta), and a clamp loader (gamma delta complex). The DNA primase (DnaG) is needed to form RNA primers. Normally, during replication of the lagging-strand DNA template, an RNA primer is removed either by an RNase H or by the 5 to 3 exonuclease activity of DNA pol I, and the DNA ligase joins the Okazaki fragments. In eukaryotes, three DNA polymerases (alpha, delta, and epsilon) have been identified. DNA primase forms a permanent complex with DNA polymerase alpha. PCNA and RFC function as a clamp and a clamp loader. FEN 1 and RNase H1 remove the RNA from the Okazaki fragments and DNA ligase I joins the DNA.

Genes
  BCIN_15g03730: hypothetical protein [K03469; EC 3.1.26.4]
  BCIN_12g00590: hypothetical protein [K03469; EC 3.1.26.4]
  Bcrnh1 (BCIN_15g03350): Bcrnh1 [K03469; EC 3.1.26.4]
  BCIN_07g01980: hypothetical protein [K03469; EC 3.1.26.4]
  Bcrfa1 (BCIN_04g00240): Bcrfa1 [K07466]
  BCIN_01g06320: Bcpol30 [K04802]
  Bcdna2 (BCIN_11g01000): Bcdna2 [K10742; EC 5.6.2.3, 3.1.-.-]
  BCIN_02g04900: hypothetical protein [K04799; EC 3.1.-.-]
  Bccdc9 (BCIN_13g00240): Bccdc9 [K10747; EC 6.5.1.1, 6.5.1.6, 6.5.1.7]
  Bcpol1 (BCIN_16g02310): Bcpol1 [K02320; EC 2.7.7.7]
  BCIN_08g00800: Bcpol12 [K02321]
  Bcpri1 (BCIN_07g00130): Bcpri1 [K02684; EC 2.7.7.102]
  Bcpri2 (BCIN_08g00460): Bcpri2 [K02685]
  Bcpol3 (BCIN_08g05510): Bcpol3 [K02327; EC 2.7.7.7]
  BCIN_05g03940: Bcpol31 [K02328]
  BCIN_12g01680: hypothetical protein [K03504]
  BCIN_13g02450: hypothetical protein [K03505]
  BCIN_02g07590: hypothetical protein [K02324; EC 2.7.7.7]
  Bcdpb2 (BCIN_09g03030): Bcdpb2 [K02325; EC 2.7.7.7]
  BCIN_11g03470: hypothetical protein [K02326; EC 2.7.7.7]
  Bcmcm2 (BCIN_14g00470): Bcmcm2 [K02540; EC 5.6.2.3]
  Bcmcm3 (BCIN_03g07960): Bcmcm3 [K02541; EC 5.6.2.3]
  Bcmcm4 (BCIN_11g05760): Bcmcm4 [K02212; EC 5.6.2.3]
  BCIN_15g02990: hypothetical protein [K02209; EC 5.6.2.3]
  Bcmcm6 (BCIN_12g06740): Bcmcm6 [K02542; EC 5.6.2.3]
  Bcmcm7 (BCIN_01g10610): Bcmcm7 [K02210; EC 5.6.2.3]
  Bcrfa2 (BCIN_12g01760): Bcrfa2 [K10739]
  BCIN_08g03190: hypothetical protein [K10740]
  Bcrfc1 (BCIN_14g02930): Bcrfc1 [K10754]
  Bcrfc4 (BCIN_03g04190): Bcrfc4 [K10755]
  Bcrfc2 (BCIN_01g05360): Bcrfc2 [K10755]
  Bcrfc3 (BCIN_02g00920): Bcrfc3 [K10756]
  Bcrfc5 (BCIN_14g01800): Bcrfc5 [K10756]
  BCIN_02g02880: Bcrnh201 [K10743; EC 3.1.26.4]
  BCIN_12g06670: hypothetical protein [K10745]
